EMBL GEMs Erwinia billingiae Eb661: Anaplerotic Reactions
Organism: Erwinia billingiae Eb661
8 reactions and 10 genes.
The model file names no subsystems; reactions are grouped by the subsystem or pathway that their identifiers have in BiGG, VMH, KEGG or MetaCyc, so a group may be only a fragment of its pathway.

- Isocitrate -> Glyoxylate + Succinate in the cytosol. Isocitrate lyase (EC 4.1.3.1), encoded by aceA [WP_013200321_1].
- Acetyl-CoA + Glyoxylate + H2O -> CoA + H+ + L-Malate in the cytosol. Malate synthase (EC 2.3.3.9), encoded by aceB [WP_013200320_1].
- L-Malate + NAD+ -> CO2 + NADH + Pyruvate in the cytosol. Malic enzyme (NAD) (EC 1.1.1.39), encoded by EBC_RS16615 [WP_013202994_1].
- L-Malate + NADP+ -> CO2 + NADPH + Pyruvate in the cytosol. Malic enzyme (NADP) (EC 1.1.1.40), encoded by maeB [WP_013203322_1].
- H2O + Diphosphate -> H+ + 2 Phosphate in the cytosol. Inorganic diphosphatase (EC 3.6.1.1), encoded by EBC_RS00510 [WP_010260815_1] or ppa [WP_013200513_1] or ppx [WP_013203376_1] or surE [WP_013203540_1].
- H2O + Inorganic triphosphate -> H+ + Phosphate + Diphosphate in the cytosol. Inorganic triphosphatase (EC 3.6.1.25), encoded by ppx [WP_013203376_1] or surE [WP_013203540_1].
- CO2 + H2O + Phosphoenolpyruvate -> H+ + Oxaloacetate + Phosphate in the cytosol. Phosphoenolpyruvate carboxylase (EC 4.1.1.31), encoded by ppc [WP_013200205_1].
- ATP + Oxaloacetate -> ADP + CO2 + Phosphoenolpyruvate in the cytosol. Phosphoenolpyruvate carboxykinase (EC 4.1.1.49), encoded by pckA [WP_013204204_1].

Genes: aceA, aceB, EBC_RS16615, maeB, EBC_RS00510, ppa, ppx, surE, ppc, pckA